# Thiamine metabolism - Rhizobium etli bv. mimosae Mim1
KEGG pathway rel00730
Organism: Rhizobium etli bv. mimosae Mim1 (Prokaryotes > Bacteria > Alphaproteobacteria > Rhizobium)
Derived from the reference map by orthology, which does not show that the pathway is active here.
Class: Metabolism > Metabolism of cofactors and vitamins

[Thiamine salvage pathway, HMP/HET => TMP (module M00899, complete in this genome)]
1. 5-(2-Hydroxyethyl)-4-methylthiazole => 4-Methyl-5-(2-phosphooxyethyl)thiazole. ATP + 5-(2-Hydroxyethyl)-4-methylthiazole <=> ADP + 4-Methyl-5-(2-phosphooxyethyl)thiazole (R04448, EC 2.7.1.50). Catalysed by hydroxyethylthiazole kinase: thiM (REMIM1_PD00356).
2. New starting compound: 4-Amino-5-hydroxymethyl-2-methylpyrimidine => 4-Amino-2-methyl-5-(phosphooxymethyl)pyrimidine. ATP + 4-Amino-5-hydroxymethyl-2-methylpyrimidine <=> ADP + 4-Amino-2-methyl-5-(phosphooxymethyl)pyrimidine (R03471, EC 2.7.1.49). Catalysed by hydroxymethylpyrimidine/phosphomethylpyrimidine kinase: thiD (REMIM1_PD00354).
3. 4-Amino-2-methyl-5-(phosphooxymethyl)pyrimidine => 4-Amino-5-hydroxymethyl-2-methylpyrimidine diphosphate. ATP + 4-Amino-2-methyl-5-(phosphooxymethyl)pyrimidine <=> ADP + 4-Amino-5-hydroxymethyl-2-methylpyrimidine diphosphate (R04509, EC 2.7.4.7). Catalysed by hydroxymethylpyrimidine/phosphomethylpyrimidine kinase: thiD.
4. 4-Amino-5-hydroxymethyl-2-methylpyrimidine diphosphate + 4-Methyl-5-(2-phosphooxyethyl)thiazole => Thiamin monophosphate. 4-Amino-5-hydroxymethyl-2-methylpyrimidine diphosphate + 4-Methyl-5-(2-phosphooxyethyl)thiazole <=> Diphosphate + Thiamin monophosphate (R03223, EC 2.5.1.3). Catalysed by thiamine-phosphate pyrophosphorylase: REMIM1_CH03597, thiE-1 (REMIM1_PA00087), thiE-2 (REMIM1_PD00355).

[Thiamine biosynthesis, prokaryotes, AIR (+ DXP/glycine) => TMP/TPP (module M00895, partly present)]
1. Sulfur-carrier protein => Adenylyl-[sulfur-carrier protein]. Reaction R07459. No gene is listed for this step.
2. Adenylyl-[sulfur-carrier protein] => Thiocarboxy-[sulfur-carrier protein]. Reaction R07461. No gene is listed for this step.
3. New starting compound: Glycine => Iminoglycine. Glycine + Oxygen <=> Iminoglycine + Hydrogen peroxide (R07463, EC 1.4.3.19). Catalysed by glycine oxidase: thiO (REMIM1_PA00090), REMIM1_CH03197.
4. 1-Deoxy-D-xylulose 5-phosphate + Iminoglycine + Thiocarboxy-[sulfur-carrier protein] => 2-[(2R,5Z)-2-Carboxy-4-methylthiazol-5(2H)-ylidene]ethyl phosphate. 1-Deoxy-D-xylulose 5-phosphate + Iminoglycine + Thiocarboxy-[sulfur-carrier protein] <=> 2-[(2R,5Z)-2-Carboxy-4-methylthiazol-5(2H)-ylidene]ethyl phosphate + Sulfur-carrier protein + 2 H2O (R10247, EC 2.8.1.10). Catalysed by thiazole synthase: thiG (REMIM1_PA00088).
5. 2-[(2R,5Z)-2-Carboxy-4-methylthiazol-5(2H)-ylidene]ethyl phosphate => 2-(2-Carboxy-4-methylthiazol-5-yl)ethyl phosphate. Reaction R09977. No gene is listed for this step.
6. New starting compound: Aminoimidazole ribotide => 4-Amino-2-methyl-5-(phosphooxymethyl)pyrimidine. Aminoimidazole ribotide + S-Adenosyl-L-methionine <=> 4-Amino-2-methyl-5-(phosphooxymethyl)pyrimidine + 5'-Deoxyadenosine + L-Methionine + Formate + CO (R03472, EC 4.1.99.17). Catalysed by phosphomethylpyrimidine synthase: thiC (REMIM1_PA00091).
7. 4-Amino-2-methyl-5-(phosphooxymethyl)pyrimidine => 4-Amino-5-hydroxymethyl-2-methylpyrimidine diphosphate. Reaction R04509 (thiD), as in step 3 of module M00899.
8. 4-Amino-5-hydroxymethyl-2-methylpyrimidine diphosphate + 2-(2-Carboxy-4-methylthiazol-5-yl)ethyl phosphate => Thiamin monophosphate. 4-Amino-5-hydroxymethyl-2-methylpyrimidine diphosphate + 2-(2-Carboxy-4-methylthiazol-5-yl)ethyl phosphate <=> Thiamin monophosphate + Diphosphate + CO2 (R10712, EC 2.5.1.3). Catalysed by thiamine-phosphate pyrophosphorylase: REMIM1_CH03597, thiE-1, thiE-2.
9. Thiamin monophosphate => Thiamin diphosphate. Reaction R00617. No gene is listed for this step.

[Further reactions]
- Thiamin monophosphate => Thiamine. Thiamin monophosphate + H2O <=> Thiamine + Orthophosphate (R02135, EC 3.1.3.1). Catalysed by alkaline phosphatase: REMIM1_CH04216.
- Thiamine => Thiamin diphosphate. ATP + Thiamine <=> AMP + Thiamin diphosphate (R00619, EC 2.7.6.2). Catalysed by thiamine pyrophosphokinase: REMIM1_CH04128.
- Thiamin diphosphate => Thiamin triphosphate. Thiamin diphosphate + ADP <=> Thiamin triphosphate + AMP (R11319, EC 2.7.4.3). Catalysed by adenylate kinase: adk-2 (REMIM1_PE00449), adk-1 (REMIM1_CH01730).
- Thiamine => 4-Amino-5-hydroxymethyl-2-methylpyrimidine + 5-(2-Hydroxyethyl)-4-methylthiazole. Thiamine + H2O <=> 4-Amino-5-hydroxymethyl-2-methylpyrimidine + 5-(2-Hydroxyethyl)-4-methylthiazole + H+ (R02133, EC 3.5.99.2). Catalysed by thiaminase (transcriptional activator TenA): REMIM1_CH00251.
- 4-Amino-5-aminomethyl-2-methylpyrimidine => 4-Amino-5-hydroxymethyl-2-methylpyrimidine. 4-Amino-5-aminomethyl-2-methylpyrimidine + H2O <=> 4-Amino-5-hydroxymethyl-2-methylpyrimidine + Ammonia (R09993, EC 3.5.99.2). Catalysed by thiaminase (transcriptional activator TenA): REMIM1_CH00251.
- D-Glyceraldehyde 3-phosphate + Pyruvate => 1-Deoxy-D-xylulose 5-phosphate. Pyruvate + D-Glyceraldehyde 3-phosphate <=> 1-Deoxy-D-xylulose 5-phosphate + CO2 (R05636, EC 2.2.1.7). Catalysed by 1-deoxy-D-xylulose-5-phosphate synthase: dxs (REMIM1_CH00928).
- [Enzyme]-cysteine + L-Cysteine => [Enzyme]-S-sulfanylcysteine. [Enzyme]-cysteine + L-Cysteine <=> [Enzyme]-S-sulfanylcysteine + L-Alanine (R07460, EC 2.8.1.7). Catalysed by cysteine desulfurase: REMIM1_CH02264, nifS (REMIM1_PE00327).

[Modules complete in this genome]
- Thiamine salvage pathway, HMP/HET => TMP (M00899)
